MapMan bin: Protein homeostasis > ubiquitin-proteasome system > ubiquitin-fold protein conjugation > ubiquitin conjugation (ubiquitylation) > ubiquitin-ligase E3 activities > RING-domain E3 ligase activities > E3 ubiquitin ligase (DA2)
Species: Zostera marina
Database: MapMan bin assignment (PLAZA 5.0)
Identifier: 19.2.2.1.4.3.6
Parent bin: Protein homeostasis > ubiquitin-proteasome system > ubiquitin-fold protein conjugation > ubiquitin conjugation (ubiquitylation) > ubiquitin-ligase E3 activities > RING-domain E3 ligase activities

Genes assigned to this bin (1):
- Zosma03g33020
